Organism: Zea mays Ki11
Source: MaizeGDB_E2P2_Ki11 E2P2 pathway table (computationally predicted pathway/genome database)

Steps:
1. L-phenylalanine + pyruvate <=> 3-phenyl-2-oxopropanoate + L-alanine (EC 2.6.1.58)
   no enzyme is linked to this step in the database
2. L-phenylalanine + 2-oxoglutarate <=> 3-phenyl-2-oxopropanoate + L-glutamate (EC 2.6.1.1, 2.6.1.57, 2.6.1.27)
   enzyme: aspartate transaminase, encoded by Zm00030ab043850, Zm00030ab141650, Zm00030ab146250, Zm00030ab152320, Zm00030ab240430, Zm00030ab259680, Zm00030ab350920
3. 3-phenyl-2-oxopropanoate + H+ => phenylacetaldehyde + CO2 (EC 4.1.1.43)
   no enzyme is linked to this step in the database
   follows step 1
4. H+ + phenylacetaldehyde + NADH <=> 2-phenylethanol + NAD+ (EC 1.1.1.1)
   enzyme: alcohol dehydrogenase, encoded by Zm00030ab007220, Zm00030ab007230, Zm00030ab026670, Zm00030ab026680, Zm00030ab056600, Zm00030ab168750, Zm00030ab186240, Zm00030ab260600, Zm00030ab291500

Genes (16): Zm00030ab043850, Zm00030ab141650, Zm00030ab146250, Zm00030ab152320, Zm00030ab240430, Zm00030ab259680, Zm00030ab350920, Zm00030ab007220, Zm00030ab007230, Zm00030ab026670, Zm00030ab026680, Zm00030ab056600, Zm00030ab168750, Zm00030ab186240, Zm00030ab260600, Zm00030ab291500

This is the pathway L-phenylalanine degradation III

Identifier: PWY-5079
Synonyms: Ehrlich pathway
Pathway class: L-phenylalanine Degradation
Evidence in the reference record: computational

Summary (from the reference record of this pathway):
Summary from MetaCyc: While Saccharomyces cerevisiae can utilize only a limited range of carbon sources [PMID 1478472] it can obtain its nitrogen from many different sources, including most amino acids. The most common mechanism for retrieving the nitrogen from amino acids is transamination, using 2-oxoglutarate or other 2-oxo acids as amino acceptors. This process leaves the carbon skeleton of the amino acid intact, in the form of a 2-oxo acid. In a few cases the resulting 2-oxo acid can be directly fed into central metabolism (such as the case of L-alanine and its derived 2-keto acid, pyruvate). In most cases, though, the 2-oxo acids resulting from transamination are not intermediates of central metabolism, and are excreted from the cells after some transformation. An important and common pathway for catabolism of amino acids by yeast is the Ehrlich pathway. In this pathway, following transamination of an amino acid into the corresponding 2-oxo acid, the 2-oxo acid is decarboxylated to an aldehyde. Depending on the redox status of the cells [PMID 12902239], the aldehydes can then be either reduced (by alcohol dehydrogenases) to alcohols, which are called collectively "fusel alcohols", or oxidized by aldehyde dehydrogenases to organic acids (“fusel acids”) [PMID 15933030]. Aromatic amino acids, such as L-phenylalanine, can be used as a nitrogen source, but not as a carbon source. Following the transamination of L-phenylalanine to 2-oxo-3-phenylpropanoate, the 2-oxo acid is converted to phenylacetaldehyde and eventually 2-phenylethanol, which is excreted from the cell [PMID 12902239]. The first step is performed by either of two aromatic amino acid transaminases. aromatic amino acid aminotransferase II is the main catabolic enzyme, and accepts 2-oxo-3-phenylpropanoate, pyruvate or 4-hydroxyphenylpyruvate, but not 2-oxoglutarate, as the amino acceptor [PMID 6763508, 9491082]. However, a reaction utilizing 2-oxoglutarate as the amino acceptor has also been demonstrated, and is likely catalyzed by aromatic amino acid aminotransferase I [PMID 6763508, 9491082, 9491083]. Once transaminated, the 2-oxo acid is decarboxylated by either of four decarboxylases, although recent results suggest that the main decarboxylase performing this reaction in vivo is the CPLX-7007 encoded by the gene G-9197, whose expression increased 30-fold when L-phenylalanine replaced ammonia as the culture's nitrogen source [PMID 15933030]. The last step of this pathway can be performed by any of the yeast alcohol dehydrogenases [PMID 12499363].
